Dopamine biosynthesis in Eulacestoma nigropectus

Class: Catecholamine biosynthesis. Proteins placed by automatic annotation (unreviewed entries).

Other members. Genes: Th_1 (EULNIG_R01955, A0A7K8DB20)
